# DNA damage response > nucleotide excision repair (NER) > transcription-coupled nucleotide excision repair (TC-NER) > DNA repair factor (UVSSA)

Organism: Schrenkiella parvula
Source: MapMan bin assignment (PLAZA 5.0)

Genes assigned to this bin (1):
- Sp5g01570

Identifier: 14.6.2.4
Parent bin: DNA damage response > nucleotide excision repair (NER) > transcription-coupled nucleotide excision repair (TC-NER)
